Fatty Acid Degradation in Paucibacter sp. KCTC 42545
Subsystem of KBase model GCF_001477625.1, a genome-scale metabolic model of Paucibacter sp. KCTC 42545. It holds 7 reactions and 18 genes.
The model file names no subsystems; reactions are grouped by the subsystem or pathway that their identifiers have in BiGG, VMH, KEGG or MetaCyc, so a group may be only a fragment of its pathway.

1. (S)-3-Hydroxybutanoyl-CoA:NAD+ oxidoreductase, EC 1.1.1.211, 1.1.1.35
   NAD + (S)-3-Hydroxybutyryl-CoA <-> NADH + H+ + Acetoacetyl-CoA  (cytosol)
   Genes: AT984_RS03255 and AT984_RS11450 and AT984_RS15340 and AT984_RS14700

2. Acetyl-CoA:acetyl-CoA C-acetyltransferase, EC 2.3.1.9
   2 Acetyl-CoA <-> CoA + Acetoacetyl-CoA  (cytosol)
   Genes: (AT984_RS15335 and AT984_RS14695 and AT984_RS03260 and AT984_RS03040 and AT984_RS01000) or (AT984_RS15335 and AT984_RS16115 and AT984_RS14695 and AT984_RS03260 and AT984_RS03040 and AT984_RS01000)

3. acyl-CoA dehydrogenase (octanoyl-CoA)
   NADH + H+ + (2E)-Octenoyl-CoA -> NAD + Octanoyl-CoA  (cytosol)
   Genes: AT984_RS11075

4. acyl-CoA dehydrogenase (tetradecanoyl-CoA)
   NADH + H+ + (2E)-Tetradecenoyl-CoA -> NAD + Myristoyl-CoA  (cytosol)
   Genes: AT984_RS11075

5. (S)-3-Hydroxybutanoyl-CoA 3-epimerase, EC 5.1.2.3
   (S)-3-Hydroxybutyryl-CoA <-> (R)-3-Hydroxybutanoyl-CoA  (cytosol)
   Genes: AT984_RS03255 and AT984_RS15340

6. (S)-3-Hydroxybutanoyl-CoA hydro-lyase, EC 4.2.1.-, 4.2.1.17, 4.2.1.55
   (S)-3-Hydroxybutyryl-CoA <-> H2O + Crotonyl-CoA  (cytosol)
   Genes: AT984_RS14685 and AT984_RS02035 and AT984_RS08605 and AT984_RS14700 and AT984_RS10490 and AT984_RS16745 and AT984_RS03255 and AT984_RS11970

7. Butanoyl-CoA:oxygen 2-oxidoreductase, EC 1.3.3.6, 1.3.8.1, 1.3.99.-
   Crotonyl-CoA + FADH2 -> FAD + H+ + Butyryl-CoA  (cytosol)
   Genes: AT984_RS00980